# Salmonella enterica subsp. enterica serovar Enteritidis str. SA20093421

Carbohydrate-active enzymes of this genome, by CAZy family (locus or protein name [GenBank protein]).
Taxonomy ID: 1412514
Lineage: cellular organisms; Bacteria; Pseudomonadati; Pseudomonadota; Gammaproteobacteria; Enterobacterales; Enterobacteriaceae; Salmonella; Salmonella enterica; Salmonella enterica subsp. enterica; Salmonella enterica subsp. enterica serovar Enteritidis
Glycoside Hydrolases (GH) in 46 proteins; GlycosylTransferases (GT) in 43 proteins; Carbohydrate Esterases (CE) in 3 proteins; Carbohydrate-Binding Modules (CBM) in 12 proteins

GH1 (2): AU92_16560 [AHP92470.1]; AU92_20690 [AHP93170.1]
GH3 (2): AU92_12235 [AHP91750.1]; AU92_10660 [AHP91480.1]
GH4 (2): AU92_23565 [AHP93632.1]; AU92_09995 [AHP91367.1]
GH8 (1): AU92_19755 [AHP93012.1]
GH13 (4): AU92_06075 [AHP90695.1]; AU92_24300 [AHP93760.1]; AU92_08680 [AHP91132.1]; AU92_20050 (MalS) [AHP93062.1]
GH18+CBM5 (1): AU92_00095 [AHP89698.1]
GH19 (1): AU92_06725 (fragment) [AHP90807.1]
GH19+CBM73 (1): AU92_01355 [AHP89916.1]
GH23 (5): AU92_25095 [AHP93880.1]; AU92_14530 [AHP92118.1]; AU92_07170 (EmtA) [AHP90879.1]; AU92_15560 [AHP92294.1]; AU92_16940 (MltC) [AHP92532.1]
GH23+CBM50+CBM50 (1): AU92_01490 (MltD) [AHP89938.1]
GH24 (2): AU92_19680 (fragment) [AHP93000.1]; AU92_06635 [AHP90793.1]
GH31 (3): AU92_00230 [AHP89721.1]; AU92_20520 [AHP93148.1]; AU92_22035 [AHP93385.1]
GH33 (1): AU92_10410 [AHP91440.1]
GH37 (2): AU92_07185 (TreA) [AHP90882.1]; AU92_19670 (TreF) [AHP92998.1]
GH43 (1): AU92_00870 [AHP89829.1]
GH73 (2): AU92_20040 [AHP93061.1]; AU92_10815 (FlgJ) [AHP91507.1]
GH77 (1): AU92_19195 (MalQ) [AHP92911.1]
GH102 (1): AU92_16195 (MltA) [AHP92409.1]
GH103 (1): AU92_15305 [AHP92246.1]
GH105 (1): AU92_06360 [AHP90742.1]
GH108 (2): AU92_00085 [AHP89696.1]; AU92_08130 [AHP91034.1]
GH127 (1): AU92_20130 [AHP93077.1]
GH186 (2): AU92_10995 (MdoG) [AHP91539.1]; AU92_08320 (MdoD) [AHP91068.1]
GHnc (1): AU92_20810 [AHP93189.1]
GT1 (1): AU92_14965 [AHP92192.1]
GT2 (10): AU92_11940 [AHP91697.1]; AU92_10990 [AHP91538.1]; AU92_11960 [AHP91701.1]; AU92_12915 [AHP91859.1]; AU92_11810 [AHP91672.1]; AU92_11800 [AHP91670.1]; AU92_19765 (BcsA) [AHP93014.1]; AU92_20300 [AHP93107.1]; AU92_03000 [AHP90200.1]; AU92_13480 (short fragment) [AHP91955.1]
GT4 (6): AU92_11915 [AHP91692.1]; AU92_20335 [AHP93114.1]; AU92_20360 [AHP93119.1]; AU92_11885 [AHP91686.1]; AU92_20375 [AHP93122.1]; AU92_11805 [AHP91671.1]
GT5 (1): AU92_19300 (GlgA) [AHP92932.1]
GT8 (2): AU92_20350 [AHP93117.1]; AU92_20355 [AHP93118.1]
GT9 (3): AU92_20325 [AHP93112.1]; AU92_20380 [AHP93123.1]; AU92_20320 [AHP93111.1]
GT19 (1): AU92_01335 (LpxB) [AHP89912.1]
GT20 (1): AU92_06265 [AHP90726.1]
GT26 (1): AU92_21515 [AHP93308.1]
GT28 (1): AU92_00750 (MurG) [AHP89807.1]
GT30 (1): AU92_20385 [AHP93124.1]
GT35 (2): AU92_19200 [AHP92912.1]; AU92_19295 [AHP92931.1]
GT51 (4): AU92_14315 [AHP92082.1]; AU92_19080 (MrcA) [AHP92891.1]; AU92_01120 (MrcB) [AHP89872.1]; AU92_18130 (MtgA) [AHP92733.1]
GT56 (1): AU92_21505 [AHP93306.1]
GT73 (1): AU92_20340 [AHP93115.1]
GT83 (1): AU92_12930 (ArnT) [AHP91862.1]
GT119 (2): AU92_00745 [AHP89806.1]; AU92_03415 [AHP90272.1]
GT120 (1): AU92_21510 [AHP93307.1]
GT121 (1): AU92_20330 [AHP93113.1]
GTnc (2): AU92_11950 [AHP91699.1]; AU92_22840 [AHP93515.1]
CE8 (1): AU92_04205 [AHP90391.1]
CE9 (1): AU92_03670 (NagA) [AHP90308.1]
CE11 (1): AU92_00780 (LpxC) [AHP89813.1]
CBM34+GH13 (1): AU92_02165 [AHP90052.1]
CBM48+GH13 (4): AU92_19315 [AHP92935.1]; AU92_08685 [AHP91133.1]; AU92_19310 [AHP92934.1]; AU92_08675 [AHP91131.1]
CBM50 (4): AU92_16485 [AHP92456.1]; AU92_15805 (NlpD) [AHP92340.1]; AU92_06470 [AHP90763.1]; AU92_15085 [AHP92213.1]